ErbB signaling pathway - Ovis aries (sheep)
KEGG pathway oas04012
Organism: Ovis aries (sheep) (Eukaryotes > Animals > Mammals > Artiodactyla)
Genes are placed on KEGG's reference pathway by orthology. The organism may not use every step.
Class: Environmental Information Processing > Signal transduction

The ErbB family of receptor tyrosine kinases (RTKs) couples binding of extracellular growth factor ligands to intracellular signaling pathways regulating diverse biologic responses, including proliferation, differentiation, cell motility, and survival. Ligand binding to the four closely related members of this RTK family -epidermal growth factor receptor (EGFR, also known as ErbB-1 or HER1), ErbB-2 (HER2), ErbB-3 (HER3), and ErbB-4 (HER4)-induces the formation of receptor homo- and heterodimers and the activation of the intrinsic kinase domain, resulting in phosphorylation on specific tyrosine residues (pY) within the cytoplasmic tail. Signaling effectors containing binding pockets for pY-containing peptides are recruited to activated receptors and induce the various signaling pathways. The Shc- and/or Grb2-activated mitogen-activated protein kinase (MAPK) pathway is a common target downstream of all ErbB receptors. Similarly, the phosphatidylinositol-3-kinase (PI-3K) pathway is directly or indirectly activated by most ErbBs. Several cytoplasmic docking proteins appear to be recruited by specific ErbB receptors and less exploited by others. These include the adaptors Crk, Nck, the phospholipase C gamma (PLCgamma), the intracellular tyrosine kinase Src, or the Cbl E3 ubiquitin protein ligase.

[Interactions and regulation (reference wiring, genes placed by orthology)]
Key: -> activation, -| inhibition, => induced expression, =| repressed expression, --- binding, -+- dissociation, ..> indirect effect, -/- lost interaction, ... state change.
TGFA -> EGFR
EGFR -> PLCG1/PLCG2; STAT5A/STAT5B; CRK/CRKL; SHC1 group (SHC1, SHC2, SHC3, SHC4) (phosphorylation)
EGFR -> SRC; GRB2/114110058 [GRB2]
PLCG1/PLCG2 is linked to CAMK2G group (CAMK2G, CAMK2D, CAMK2B, CAMK2A) via D-myo-Inositol 1,4,5-trisphosphate
PLCG1/PLCG2 is linked to PRKCA/PRKCB/PRKCG via Diacylglycerol
SRC -> PTK2 (phosphorylation)
CRK/CRKL -> ABL1/ABL2
SHC1 group -> GRB2/114110058 [GRB2]
GRB2/114110058 [GRB2] -> SOS2/SOS1
SOS2/SOS1 -> HRAS group (HRAS, KRAS, NRAS, 114114919 [HRAS])
HRAS group -> BRAF/RAF1/ARAF
BRAF/RAF1/ARAF -> MAP2K1/MAP2K2 (phosphorylation)
MAP2K1/MAP2K2 -> MAPK1/MAPK3 (phosphorylation)
MAPK1/MAPK3 -> MYC; ELK1 (phosphorylation)
GRB2/114110058 [GRB2] -> GAB1
GAB1 -> PIK3CB group (PIK3CB, PIK3CA, PIK3CD, PIK3R2, PIK3R1, PIK3R3)
PIK3CB group is linked to AKT1/AKT3/AKT2 via Phosphatidylinositol-3,4,5-trisphosphate
AKT1/AKT3/AKT2 -> MTOR (phosphorylation)
AKT1/AKT3/AKT2 -| BAD; GSK3B; CDKN1B; CDKN1A (phosphorylation)
MTOR -> RPS6KB1/RPS6KB2 (phosphorylation)
MTOR -| EIF4EBP1 (phosphorylation)
EGFR -> PLCG1/PLCG2; CBL/CBLB; STAT5A/STAT5B; CRK/CRKL (phosphorylation)
EGFR -> SRC; GRB2/114110058 [GRB2]
EGFR ..> NCK1/NCK2
NCK1/NCK2 -> PAK1 group (PAK1, PAK2, PAK3, PAK4, PAK5, PAK6)
PAK1 group ..> MAP2K4/MAP2K7
MAP2K4/MAP2K7 -> MAPK8/MAPK10/MAPK9 (phosphorylation)
MAPK8/MAPK10/MAPK9 -> JUN; ELK1 (phosphorylation)
AREG -> EGFR
BTC -> EGFR; ERBB4
ERBB4 -> SHC1 group (phosphorylation)
ERBB4 -> GRB2/114110058 [GRB2]; PIK3CB group
ERBB4 -> STAT5A/STAT5B (phosphorylation)
HBEGF -> EGFR; ERBB4
EREG -> EGFR; ERBB4
ERBB2 -> SHC1 group (phosphorylation)
ERBB2 -> GRB2/114110058 [GRB2]
NRG1 -> ERBB3; ERBB4
ERBB3 -> PIK3CB group
NRG2 -> ERBB3; ERBB4
the complex of ERBB3 + ERBB2 -> SHC1 group (phosphorylation)
the complex of ERBB3 + ERBB2 -> GRB2/114110058 [GRB2]
NRG3 -> ERBB4
NRG4 -> ERBB4
the complex of ERBB4 + ERBB2 -> SHC1 group (phosphorylation)
the complex of ERBB4 + ERBB2 -> GRB2/114110058 [GRB2]; PIK3CB group

[Genes]
PIK3CB (101109759): phosphatidylinositol 4,5-bisphosphate 3-kinase catalytic subunit beta isoform [K00922; EC 2.7.1.153]
PIK3CA (101110015): phosphatidylinositol 4,5-bisphosphate 3-kinase catalytic subunit alpha isoform [K00922; EC 2.7.1.153]
PIK3CD (101117348): phosphatidylinositol 4,5-bisphosphate 3-kinase catalytic subunit delta isoform isoform X3 [K00922; EC 2.7.1.153]
PLCG1 (101103341): 1-phosphatidylinositol 4,5-bisphosphate phosphodiesterase gamma-1 isoform X1 [K01116; EC 3.1.4.11]
BAD (780444): bcl2-associated agonist of cell death [K02158]
PIK3R2 (101111546): phosphatidylinositol 3-kinase regulatory subunit beta isoform X2 [K02649]
PIK3R1 (101121455): phosphatidylinositol 3-kinase regulatory subunit alpha isoform X3 [K02649]
PIK3R3 (101123247): phosphatidylinositol 3-kinase regulatory subunit gamma isoform X1 [K02649]
PRKCA (101110074): protein kinase C alpha type isoform X1 [K02677; EC 2.7.11.13]
HRAS (101104357): GTPase HRas isoform X1 [K02833]
114114919: GTPase HRas-like [K02833]
GSK3B (100169938): glycogen synthase kinase-3 beta [K03083; EC 2.7.11.26]
SOS2 (101102732): son of sevenless homolog 2 isoform X1 [K03099]
SOS1 (101118865): son of sevenless homolog 1 isoform X2 [K03099]
EGFR (780479): epidermal growth factor receptor isoform X1 [K04361; EC 2.7.10.1]
GRB2 (101109893): growth factor receptor-bound protein 2 isoform X5 [K04364]
114110058: growth factor receptor-bound protein 2 [K04364]
BRAF (101107438): serine/threonine-protein kinase B-raf isoform X3 [K04365; EC 2.7.11.1]
RAF1 (101103190): RAF proto-oncogene serine/threonine-protein kinase [K04366; EC 2.7.11.1]
MAP2K1 (101123635): dual specificity mitogen-activated protein kinase kinase 1 isoform X2 [K04368; EC 2.7.12.2]
MAP2K2 (101113846): dual specificity mitogen-activated protein kinase kinase 2 isoform X1 [K04369; EC 2.7.12.2]
MAPK1 (101115485): mitogen-activated protein kinase 1 isoform X2 [K04371; EC 2.7.11.24]
MAPK3 (101123008): mitogen-activated protein kinase 3 [K04371; EC 2.7.11.24]
ELK1 (101113988): ETS domain-containing protein Elk-1 [K04375]
MYC (443447): myc proto-oncogene protein [K04377]
PAK1 (101111756): serine/threonine-protein kinase PAK 1 [K04409; EC 2.7.11.1]
PAK2 (101123517): serine/threonine-protein kinase PAK 2 [K04410; EC 2.7.11.1]
MAP2K4 (101115045): dual specificity mitogen-activated protein kinase kinase 4 isoform X3 [K04430; EC 2.7.12.2]
MAP2K7 (100302082): dual specificity mitogen-activated protein kinase kinase 7 [K04431; EC 2.7.12.2]
CRK (101115380): adapter molecule crk isoform X1 [K04438]
CRKL (101117537): crk-like protein [K04438]
MAPK8 (101116201): mitogen-activated protein kinase 8 isoform X1 [K04440; EC 2.7.11.24]
MAPK10 (101120665): mitogen-activated protein kinase 10 isoform X2 [K04440; EC 2.7.11.24]
MAPK9 (101120826): mitogen-activated protein kinase 9 isoform X1 [K04440; EC 2.7.11.24]
JUN (443219): transcription factor Jun [K04448]
AKT1 (100294652): RAC-alpha serine/threonine-protein kinase [K04456; EC 2.7.11.1]
AKT3 (101118462): RAC-gamma serine/threonine-protein kinase isoform X2 [K04456; EC 2.7.11.1]
AKT2 (101119242): RAC-beta serine/threonine-protein kinase [K04456; EC 2.7.11.1]
CAMK2G (101108884): calcium/calmodulin-dependent protein kinase type II subunit gamma isoform X10 [K04515; EC 2.7.11.17]
CAMK2D (101113850): calcium/calmodulin-dependent protein kinase type II subunit delta isoform X4 [K04515; EC 2.7.11.17]
CAMK2B (101118870): calcium/calmodulin-dependent protein kinase type II subunit beta isoform X1 [K04515; EC 2.7.11.17]
CAMK2A (443453): calcium/calmodulin-dependent protein kinase type II subunit alpha isoform X1 [K04515; EC 2.7.11.17]
RPS6KB1 (101107371): ribosomal protein S6 kinase beta-1 isoform X1 [K04688; EC 2.7.11.1]
RPS6KB2 (101109574): ribosomal protein S6 kinase beta-2 [K04688; EC 2.7.11.1]
CBL (101115401): E3 ubiquitin-protein ligase CBL isoform X1 [K04707; EC 2.3.2.27]
ERBB2 (780519): receptor tyrosine-protein kinase erbB-2 isoform X2 [K05083; EC 2.7.10.1]
ERBB3 (101103889): receptor tyrosine-protein kinase erbB-3 [K05084; EC 2.7.10.1]
ERBB4 (101103044): receptor tyrosine-protein kinase erbB-4 isoform X1 [K05085; EC 2.7.10.1]
NRG1 (678677): pro-neuregulin-1, membrane-bound isoform isoform X4 [K05455]
NRG2 (101121348): pro-neuregulin-2, membrane-bound isoform isoform X1 [K05456]
NRG3 (101112537): pro-neuregulin-3, membrane-bound isoform isoform X4 [K05457]
NRG4 (105603144): pro-neuregulin-4, membrane-bound isoform [K05458]
SRC (101103084): proto-oncogene tyrosine-protein kinase Src isoform X1 [K05704; EC 2.7.10.2]
PTK2 (101120842): focal adhesion kinase 1 isoform X13 [K05725; EC 2.7.10.2]
PAK3 (101110391): serine/threonine-protein kinase PAK 3 isoform X2 [K05733; EC 2.7.11.1]
PAK4 (101115152): serine/threonine-protein kinase PAK 4 isoform X2 [K05734; EC 2.7.11.1]
PAK6 (101112573): serine/threonine-protein kinase PAK 6 isoform X2 [K05735; EC 2.7.11.1]
PAK5 (101107882): serine/threonine-protein kinase PAK 5 [K05736; EC 2.7.11.1]
PLCG2 (101122126): 1-phosphatidylinositol 4,5-bisphosphate phosphodiesterase gamma-2 isoform X1 [K05859; EC 3.1.4.11]
SHC1 (101113548): SHC-transforming protein 1 isoform X1 [K06279]
ABL1 (101122941): tyrosine-protein kinase ABL1 isoform X1 [K06619; EC 2.7.10.2]
CDKN1B (100127219): cyclin-dependent kinase inhibitor 1B [K06624]
CDKN1A (100302083): cyclin-dependent kinase inhibitor 1 [K06625]
MTOR (100271659): serine/threonine-protein kinase mTOR [K07203; EC 2.7.11.1]
EIF4EBP1 (101111426): eukaryotic translation initiation factor 4E-binding protein 1 isoform X6 [K07205]
NCK1 (100307045): cytoplasmic protein NCK1 [K07365]
KRAS (101114005): GTPase KRas isoform X1 [K07827]
NRAS (101102438): GTPase NRas [K07828]
HBEGF (101118185): proheparin-binding EGF-like growth factor [K08523]
TGFA (101106508): protransforming growth factor alpha isoform X2 [K08774]
ARAF (100305131): serine/threonine-protein kinase A-Raf [K08845; EC 2.7.11.1]
ABL2 (101121110): tyrosine-protein kinase ABL2 isoform X3 [K08887; EC 2.7.10.2]
GAB1 (101112165): GRB2-associated-binding protein 1 isoform X4 [K09593]
AREG (443427): amphiregulin isoform X2 [K09782]
BTC (101103979): probetacellulin isoform X1 [K09783]
EREG (101103724): proepiregulin isoform X1 [K09784]
STAT5A (443419): signal transducer and activator of transcription 5A [K11223]
STAT5B (101122961): signal transducer and activator of transcription 5B isoform X1 [K11224]
SHC2 (101113847): SHC-transforming protein 2 [K17447]
SHC3 (101107936): SHC-transforming protein 3 [K17448]
SHC4 (101110241): SHC-transforming protein 4 isoform X1 [K17449]
PRKCB (101118410): protein kinase C beta type isoform X1 [K19662; EC 2.7.11.13]
PRKCG (101116423): protein kinase C gamma type [K19663; EC 2.7.11.13]
NCK2 (101114255): cytoplasmic protein NCK2 [K19862]
CBLB (101114404): E3 ubiquitin-protein ligase CBL-B isoform X1 [K22517; EC 2.3.2.27]
